EMBL GEMs Vibrio toranzoniae CECT 7225: Tyrosine, Tryptophan, and Phenylalanine Metabolism
Organism: Vibrio toranzoniae CECT 7225
20 reactions and 22 genes.
The model file names no subsystems; reactions are grouped by the subsystem or pathway that their identifiers have in BiGG, VMH, KEGG or MetaCyc, so a group may be only a fragment of its pathway.

- D-Erythrose 4-phosphate + H2O + Phosphoenolpyruvate → 2-Dehydro-3-deoxy-D-arabino-heptonate 7-phosphate + Phosphate in the cytosol. 3-deoxy-D-arabino-heptulosonate 7-phosphate synthetase (EC 2.5.1.54), encoded by OCU50_RS02575 or OCU50_RS06205 or aroG.
- 2-Dehydro-3-deoxy-D-arabino-heptonate 7-phosphate → 3-Dehydroquinate + Phosphate in the cytosol. 3-dehydroquinate synthase (EC 4.2.3.4), encoded by aroB.
- 3-Dehydroquinate → 3-Dehydroshikimate + H2O in the cytosol. 3-dehydroquinate dehydratase, irreversible (EC 4.2.1.10), encoded by aroQ.
- 3-Dehydroshikimate + H+ + NADPH ⇌ NADP+ + Shikimate in the cytosol. Shikimate dehydrogenase (EC 1.1.1.282), encoded by aroE.
- ATP + Shikimate → ADP + H+ + Shikimate 5-phosphate in the cytosol. Shikimate kinase (EC 2.7.1.71), encoded by aroK.
- Phosphoenolpyruvate + Shikimate 5-phosphate ⇌ 5-O-(1-Carboxyvinyl)-3-phosphoshikimate + Phosphate in the cytosol. 3-phosphoshikimate 1-carboxyvinyltransferase (EC 2.5.1.19), encoded by aroA.
- 5-O-(1-Carboxyvinyl)-3-phosphoshikimate → Chorismate + Phosphate in the cytosol. Chorismate synthase (EC 4.2.3.5), encoded by aroC.
- Chorismate + L-Glutamine → Anthranilate + L-Glutamate + H+ + Pyruvate in the cytosol. Anthranilate synthase (EC 4.1.3.27), encoded by trpD and OCU50_RS05285.
- Anthranilate + 5-Phospho-alpha-D-ribose 1-diphosphate → Diphosphate + N-(5-Phospho-D-ribosyl)anthranilate in the cytosol. Anthranilate phosphoribosyltransferase (EC 2.4.2.18), encoded by trpD or OCU50_RS09230.
- N-(5-Phospho-D-ribosyl)anthranilate → 1-(2-Carboxyphenylamino)-1-deoxy-D-ribulose 5-phosphate in the cytosol. Phosphoribosylanthranilate isomerase (irreversible) (EC 5.3.1.24), encoded by trpCF.
- 1-(2-Carboxyphenylamino)-1-deoxy-D-ribulose 5-phosphate + H+ → C'-(3-Indolyl)-glycerol 3-phosphate + CO2 + H2O in the cytosol. Indole-3-glycerol-phosphate synthase (EC 4.1.1.48), encoded by trpCF.
- C'-(3-Indolyl)-glycerol 3-phosphate + L-Serine → Glyceraldehyde 3-phosphate + H2O + L-Tryptophan in the cytosol. Tryptophan synthase (indoleglycerol phosphate) (EC 4.2.1.20), encoded by trpA and trpB.
- H2O + L-Tryptophan ⇌ Indole + Ammonium + Pyruvate in the cytosol. Tryptophanase (L-tryptophan) (EC 4.1.99.1), encoded by tnaA.
- Indole + L-Serine → H2O + L-Tryptophan in the cytosol. Tryptophan synthase (indole) (EC 4.2.1.20), encoded by trpA and trpB.
- C'-(3-Indolyl)-glycerol 3-phosphate → Glyceraldehyde 3-phosphate + Indole in the cytosol. Tryptophan synthase (indoleglycerol phosphate) (EC 4.2.1.20), encoded by trpA and trpB.
- 2-Oxoglutarate + L-Phenylalanine ⇌ L-Glutamate + Phenylpyruvate in the cytosol. Phenylalanine transaminase (EC 2.6.1.9), encoded by OCU50_RS08160 or OCU50_RS14335 or OCU50_RS17810 or pdxR.
- 2-Oxoglutarate + L-Tyrosine ⇌ 3-(4-Hydroxyphenyl)pyruvate + L-Glutamate in the cytosol. Tyrosine transaminase (EC 2.6.1.1, 2.6.1.5, 2.6.1.57), encoded by OCU50_RS08160 or OCU50_RS17810 or pdxR.
- Chorismate → Prephenate in the cytosol. Chorismate mutase (EC 5.4.99.5), encoded by tyrA or pheA.
- NAD+ + Prephenate → 3-(4-Hydroxyphenyl)pyruvate + CO2 + NADH in the cytosol. Prephenate dehydrogenase (EC 1.3.1.12), encoded by tyrA.
- H+ + Prephenate → CO2 + H2O + Phenylpyruvate in the cytosol. Prephenate dehydratase (EC 4.2.1.91), encoded by pheA.

Genes: trpD, OCU50_RS09230, OCU50_RS05285, tyrA, pheA, aroC, OCU50_RS02575, OCU50_RS06205, aroG, aroB, aroQ, trpCF, OCU50_RS08160, OCU50_RS14335, OCU50_RS17810, pdxR, aroA, aroE, aroK, tnaA, trpA, trpB